Xylan degradation in Streptomyces mangrovisoli

Class: Glycan degradation. Proteins placed by automatic annotation (unreviewed entries).

Other members. Genes: WN71_031460 (A0A1J4NNY8)
